One subsystem of AGORA2 Ruminococcus sp SR1 5, a genome-scale metabolic model of Ruminococcus sp SR1 5, version 2.01: 28 reactions and 24 genes.

- chorismate + L-glutamine -> 4-amino-4-deoxychorismate + L-glutamate in the cytosol. 4-amino-4-deoxychorismate synthase (EC 2.6.1.85), encoded by 657323.3.1524_22.peg or 657323.3.1525_22.peg or 657323.3.3483_21.peg.
- 4-amino-4-deoxychorismate -> 4-Aminobenzoate + H+ + Pyruvate in the cytosol. 4-aminobenzoate synthase (EC 4.1.3.38), encoded by 657323.3.1527.peg.
- 2-Amino-4-hydroxy-6-hydroxymethyl-7,8-dihydropteridine + 4-Aminobenzoate -> Dihydropteroate + H2O in the cytosol. dihydropteroate synthase (EC 2.5.1.15), encoded by 657323.3.peg.394.
- ATP + Dihydropteroate + L-glutamate -> ADP + 7,8-Dihydrofolate + H+ + phosphate in the cytosol. dihydrofolate synthase (EC 6.3.2.12), encoded by 657323.3.1455_11_19.peg or 657323.3.2956_11_19.peg.
- 7,8-Dihydrofolate + NADP+ <-> Folate + NADPH in the cytosol. dihydrofolate reductase (EC 1.5.1.3), encoded by 657323.3.peg.33.
- 7,8-Dihydrofolate + H+ + NADPH <-> NADP+ + 5,6,7,8-Tetrahydrofolate in the cytosol. Dihydrofolate Reductase (EC 1.5.1.3), encoded by 657323.3.33_12.peg or 657323.3.394_16.peg.
- ATP + 4 L-glutamate + 5,6,7,8-Tetrahydrofolate -> pentaglutamyl folate (THF) + ADP + 3 H2O + H+ + phosphate in the cytosol. Folylpolyglutamate Synthetase (EC 6.3.2.17), encoded by 657323.3.peg.1455 or 657323.3.peg.2956.
- ATP + L-glutamate + 5,6,7,8-Tetrahydrofolate -> ADP + H+ + phosphate + Tetrahydrofolyl-[Glu](2) in the cytosol. TetrahydrofolateL-glutamate gamma-ligase (ADP-forming) (EC 6.3.2.17), encoded by 657323.3.1455_11_19.peg or 657323.3.2956_11_19.peg.
- ATP + Formate + 5,6,7,8-Tetrahydrofolate -> 10-Formyltetrahydrofolate + ADP + phosphate in the cytosol. Formate-Tetrahydrofolate Ligase (EC 6.3.2.17), encoded by 657323.3.peg.3446 or 657323.3.peg.861.
- 10-Formyltetrahydrofolate + ATP + 4 L-glutamate -> 10-formyltetrahydrofolate-[Glu](5) + ADP + 3 H2O + H+ + phosphate in the cytosol. Folylpolyglutamate Synthetase (10Fthf) (EC 6.3.2.17), encoded by 657323.3.peg.1455 or 657323.3.peg.2956.
- H2O + 5,10-Methenyltetrahydrofolate <-> 10-Formyltetrahydrofolate + H+ in the cytosol. Methenyltetrahydrofolate Cyclohydrolase (EC 3.5.4.9), encoded by 657323.3.peg.3446 or (657323.3.peg.858 and 657323.3.peg.861).
- 4-Aminobenzoate + 6-hydroxymethyl-dihydropterin pyrophosphate -> Dihydropteroate + Diphosphate in the cytosol. dihydropteroate synthase (EC 2.5.1.15), encoded by 657323.3.peg.394.
- 2-Amino-4-hydroxy-6-hydroxymethyl-7,8-dihydropteridine diphosphate + 4-Aminobenzoate -> Dihydropteroate + Diphosphate in the cytosol. dihydropteroate synthase (EC 2.5.1.15), encoded by 657323.3.394_16.peg.
- 7,8-dihydroneopterin 3-triphosphate(4-) + 3 H2O -> Dihydroneopterin + 2 H+ + 3 phosphate in the cytosol. alkaline phosphatase (Dihydroneopterin) (EC 3.1.3.1), encoded by 657323.3.peg.395.
- Dihydroneopterin -> 2-Amino-4-hydroxy-6-hydroxymethyl-7,8-dihydropteridine + glycolaldehyde in the cytosol. dihydroneopterin aldolase (EC 4.1.2.25), encoded by 657323.3.393_7.peg.
- 2-Amino-4-hydroxy-6-hydroxymethyl-7,8-dihydropteridine + ATP -> 2-Amino-4-hydroxy-6-hydroxymethyl-7,8-dihydropteridine diphosphate + AMP + H+ in the cytosol. 2-amino-4-hydroxy-6-hydroxymethyldihydropteridine diphosphokinase (EC 2.7.6.3), encoded by 657323.3.393_7.peg.
- Dihydroneopterin -> 6-hydroxymethyl dihydropterin + glycolaldehyde in the cytosol. dihydroneopterin aldolase (EC 4.1.2.25), no gene assigned.
- 6-hydroxymethyl dihydropterin + ATP -> 6-hydroxymethyl-dihydropterin pyrophosphate + AMP + H+ in the cytosol. 6-hydroxymethyl-dihydropterin pyrophosphokinase (EC 2.7.6.3), encoded by 657323.3.peg.393.
- 7,8-dihydroneopterin 3-triphosphate(4-) + H2O -> Dihydroneopterin monophosphate + H+ + Diphosphate in the cytosol. Dihydroneopterin triphosphate pyrophosphatase (EC 3.6.1.-), no gene assigned.
- Dihydroneopterin monophosphate + H2O -> Dihydroneopterin + phosphate in the cytosol. Dihydroneopterin monophosphate dephosphorylase (EC 3.6.1.-), no gene assigned.
- 5-Formiminotetrahydrofolate + 2 H+ <-> 5,10-Methenyltetrahydrofolate + Ammonium in the cytosol. Formiminotetrahydrofolate Cyclodeaminase (Ec 4.3.1.4) (EC 3.2.1.18), encoded by 657323.3.peg.859 and 657323.3.peg.860.
- 5,10-Methylenetetrahydrofolate + NADP+ <-> 5,10-Methenyltetrahydrofolate + NADPH in the cytosol. Methylenetetrahydrofolate Dehydrogenase (NADP) (EC 1.5.1.5), encoded by 657323.3.peg.858.
- 5-formyltetrahydrofolate(2-) + ATP -> ADP + 5,10-Methenyltetrahydrofolate + phosphate in the cytosol. 5-Formethyltetrahydrofolate Cyclo-Ligase (EC 6.3.3.2), encoded by 657323.3.peg.292.
- 5-Methyltetrahydrofolate + NADP+ <-> 2 H+ + 5,10-Methylenetetrahydrofolate + NADPH in the cytosol. methylenetetrahydrofolate reductase NADPH2 (EC 1.5.1.20), encoded by 657323.3.peg.1963 or 657323.3.peg.872.
- GTP + H2O -> Formamidopyrimidine nucleoside triphosphate in the cytosol. GTP 7, 8-8, 9-Dihydrolase (EC 3.5.4.16), encoded by 657323.3.peg.396.
- Formamidopyrimidine nucleoside triphosphate + H2O -> 2,5-Diaminopyrimidine nucleoside triphosphate + Formate + H+ in the cytosol. Formamidopyrimidine Nucleoside Triphosphate 7, 8-8, 9-Dihydrolase (EC 3.5.4.16), encoded by 657323.3.peg.396.
- 2,5-Diaminopyrimidine nucleoside triphosphate -> 2,5-Diamino-6-(5-triphosphoryl-3,4-trihydroxy-2-oxopentyl)- amino-4-oxopyrimidine in the cytosol. GTP 7, 8-8, 9-Dihydrolase (EC 3.5.4.16), encoded by 657323.3.peg.396.
- 7,8-dihydroneopterin 3-triphosphate(4-) + H2O -> 2,5-Diamino-6-(5-triphosphoryl-3,4-trihydroxy-2-oxopentyl)- amino-4-oxopyrimidine in the cytosol. 2-Amino-4-Hydroxy-6- (Erythro-1, 2, 3-Trihydroxypropyl) Dihydropteridine Triphosphate 7, 8-8, 9-Dihydrolase (EC 3.5.4.16), encoded by 657323.3.peg.396.

Subsystem: Folate metabolism